Pyridoxal phosphate biosynthesis in Polaribacter MED152

Genome GCF_000152945.2 (Bacteroidota); 4 of 8 orthologous groups present.

- dxs, Deoxyxylulose-5-phosphate synthase (COG1154; EC 2.2.1.7): MED152_RS06595 (WP_015481081.1, 588 aa)
- pdxA, 4-hydroxy-L-threonine phosphate dehydrogenase PdxA (COG1995; EC 1.1.1.262): MED152_RS09160 (WP_015481588.1, 344 aa)
- pdxJ, Pyridoxine 5'-phosphate synthase PdxJ (COG0854; EC 2.6.99.2): MED152_RS07155 (WP_015481192.1, 237 aa)
- pdxH, Pyridoxine/pyridoxamine 5'-phosphate oxidase (COG0259; EC 1.4.3.5): MED152_RS04520 (WP_015480684.1, 215 aa)
Not found in this genome: PdxB (COG1052), pdxK (COG2240), SNZ1 (COG0214), SNZ2 (COG0311)
